Cagra.9562s0001 targets (part 1 of 3)
Capsella grandiflora, PlantRegMap

Method: promoter scan with the factor's binding motif, no further support

Genes with the motif in their promoter (4886):
Cagra.4348s0003 Cagra.3467s0002 Cagra.1383s0013 Cagra.5414s0023 Cagra.0716s0093 Cagra.0698s0016 Cagra.0664s0071 Cagra.2516s0028 Cagra.1671s0018 Cagra.2961s0010 Cagra.0925s0014 Cagra.0248s0110 Cagra.18069s0001 Cagra.2795s0002 Cagra.10613s0002 Cagra.1961s0038 Cagra.7526s0003 Cagra.0050s0095 Cagra.0104s0017 Cagra.1261s0029 Cagra.0698s0030 Cagra.1508s0010 Cagra.1569s0010 Cagra.8164s0010 Cagra.2519s0053
Cagra.2527s0005 Cagra.1696s0020 Cagra.6788s0007 Cagra.0534s0047 Cagra.0757s0001 Cagra.0495s0025 Cagra.3418s0009 Cagra.3528s0012 Cagra.6160s0002 Cagra.7786s0002 Cagra.3132s0019 Cagra.0380s0090 Cagra.0844s0003 Cagra.6845s0036 Cagra.1317s0018 Cagra.2692s0001 Cagra.0380s0045 Cagra.6170s0001 Cagra.1225s0073 Cagra.0255s0041 Cagra.1671s0367 Cagra.1220s0008 Cagra.19696s0001 Cagra.0612s0063 Cagra.2629s0004
Cagra.1671s0319 Cagra.4169s0001 Cagra.1504s0070 Cagra.0578s0087 Cagra.12076s0007 Cagra.0645s0024 Cagra.2848s0045 Cagra.7134s0001 Cagra.1189s0014 Cagra.12495s0001 Cagra.1361s0072 Cagra.1249s0002 Cagra.0355s0001 Cagra.2622s0035 Cagra.0690s0055 Cagra.2954s0005 Cagra.0239s0017 Cagra.13424s0003 Cagra.0925s0053 Cagra.1891s0014 Cagra.0551s0016 Cagra.18025s0001 Cagra.0807s0027 Cagra.6164s0005 Cagra.20099s0001
Cagra.7597s0002 Cagra.0932s0010 Cagra.0684s0015 Cagra.1595s0008 Cagra.3132s0021 Cagra.0824s0098 Cagra.9217s0004 Cagra.2495s0009 Cagra.9380s0002 Cagra.4609s0001 Cagra.1317s0066 Cagra.22660s0001 Cagra.1707s0021 Cagra.0154s0009 Cagra.0380s0081 Cagra.2097s0020 Cagra.6160s0020 Cagra.5647s0007 Cagra.1953s0003 Cagra.0334s0022 Cagra.0799s0108 Cagra.20132s0005 Cagra.0891s0009 Cagra.3706s0035 Cagra.12438s0002
Cagra.4909s0031 Cagra.2494s0007 Cagra.1671s0176 Cagra.1637s0016 Cagra.1232s0010 Cagra.7229s0001 Cagra.0434s0059 Cagra.3501s0053 Cagra.4909s0019 Cagra.0566s0015 Cagra.2281s0019 Cagra.3364s0004 Cagra.0255s0031 Cagra.3568s0003 Cagra.5058s0007 Cagra.17452s0002 Cagra.0926s0053 Cagra.0542s0025 Cagra.1629s0007 Cagra.4395s0102 Cagra.0567s0009 Cagra.12206s0008 Cagra.0483s0022 Cagra.0228s0036 Cagra.3373s0030
Cagra.1226s0042 Cagra.7354s0012 Cagra.1850s0030 Cagra.0056s0028 Cagra.8563s0006 Cagra.1268s0037 Cagra.4093s0014 Cagra.2625s0015 Cagra.0342s0036 Cagra.0622s0013 Cagra.5627s0005 Cagra.0799s0034 Cagra.3528s0011 Cagra.1085s0074 Cagra.1383s0043 Cagra.17591s0001 Cagra.1772s0015 Cagra.2519s0040 Cagra.3519s0002 Cagra.0352s0016 Cagra.4006s0035 Cagra.4247s0012 Cagra.2306s0036 Cagra.2848s0050 Cagra.10427s0017
Cagra.12398s0005 Cagra.4354s0009 Cagra.3356s0088 Cagra.2849s0002 Cagra.6169s0001 Cagra.0926s0055 Cagra.0551s0003 Cagra.0799s0107 Cagra.21986s0003 Cagra.7888s0009 Cagra.2961s0018 Cagra.0612s0059 Cagra.10862s0001 Cagra.0301s0107 Cagra.0812s0020 Cagra.0147s0023 Cagra.0807s0020 Cagra.24333s0003 Cagra.14151s0004 Cagra.0133s0106 Cagra.16771s0001 Cagra.0084s0039 Cagra.1757s0005 Cagra.2117s0023 Cagra.1508s0143
Cagra.1043s0041 Cagra.0690s0011 Cagra.9415s0004 Cagra.1562s0043 Cagra.0316s0053 Cagra.12364s0001 Cagra.1383s0066 Cagra.0684s0035 Cagra.0943s0008 Cagra.0301s0085 Cagra.4686s0015 Cagra.3527s0024 Cagra.0568s0225 Cagra.1725s0021 Cagra.6368s0001 Cagra.10427s0030 Cagra.0026s0072 Cagra.0683s0004 Cagra.0578s0017 Cagra.3807s0052 Cagra.3802s0002 Cagra.0096s0049 Cagra.9217s0005 Cagra.7993s0009 Cagra.0255s0027
Cagra.5323s0019 Cagra.0084s0065 Cagra.0086s0038 Cagra.0179s0031 Cagra.2238s0003 Cagra.0454s0003 Cagra.0690s0047 Cagra.1718s0015 Cagra.2281s0012 Cagra.2240s0042 Cagra.1216s0002 Cagra.0965s0003 Cagra.1642s0095 Cagra.0083s0011 Cagra.0716s0035 Cagra.1822s0022 Cagra.2306s0028 Cagra.2516s0023 Cagra.3418s0003 Cagra.0909s0009 Cagra.2098s0041 Cagra.2961s0014 Cagra.1642s0060 Cagra.2098s0007 Cagra.6054s0004
Cagra.3527s0012 Cagra.3467s0022 Cagra.0301s0092 Cagra.4395s0030 Cagra.0594s0004 Cagra.0402s0075 Cagra.3356s0001 Cagra.1262s0027 Cagra.3744s0012 Cagra.0596s0017 Cagra.3501s0059 Cagra.25155s0005 Cagra.0316s0014 Cagra.2007s0008 Cagra.0248s0015 Cagra.1561s0059 Cagra.2178s0005 Cagra.4153s0001 Cagra.14341s0001 Cagra.0596s0006 Cagra.1504s0068 Cagra.3807s0024 Cagra.1508s0047 Cagra.2235s0011 Cagra.14151s0003
Cagra.0812s0021 Cagra.0635s0012 Cagra.0248s0111 Cagra.17341s0002 Cagra.0338s0023 Cagra.2420s0012 Cagra.0077s0017 Cagra.2104s0015 Cagra.0301s0079 Cagra.0799s0057 Cagra.1451s0010 Cagra.0635s0017 Cagra.0807s0012 Cagra.3474s0005 Cagra.2968s0008 Cagra.1671s0348 Cagra.3501s0120 Cagra.4894s0007 Cagra.0799s0027 Cagra.1261s0006 Cagra.1398s0017 Cagra.0796s0003 Cagra.0891s0034 Cagra.1629s0035 Cagra.3517s0021
Cagra.1777s0002 Cagra.12562s0002 Cagra.1671s0320 Cagra.1399s0008 Cagra.3910s0002 Cagra.4482s0001 Cagra.0686s0059 Cagra.1268s0031 Cagra.2374s0067 Cagra.0495s0008 Cagra.1232s0005 Cagra.1209s0013 Cagra.12986s0002 Cagra.4553s0032 Cagra.0824s0100 Cagra.1415s0016 Cagra.1725s0022 Cagra.1777s0010 Cagra.0807s0007 Cagra.3356s0027 Cagra.1225s0115 Cagra.1013s0045 Cagra.5804s0001 Cagra.1696s0033 Cagra.2350s0096
Cagra.1225s0103 Cagra.1013s0035 Cagra.4396s0059 Cagra.1378s0005 Cagra.0566s0006 Cagra.13406s0003 Cagra.15822s0008 Cagra.1451s0003 Cagra.0888s0034 Cagra.0769s0022 Cagra.3373s0044 Cagra.0117s0008 Cagra.3501s0112 Cagra.3823s0018 Cagra.0228s0023 Cagra.0605s0082 Cagra.1671s0230 Cagra.6845s0074 Cagra.1671s0041 Cagra.6133s0014 Cagra.3364s0006 Cagra.1036s0045 Cagra.2179s0020 Cagra.5641s0065 Cagra.5414s0016
Cagra.0534s0048 Cagra.1232s0009 Cagra.12428s0004 Cagra.3395s0002 Cagra.12963s0002 Cagra.10745s0002 Cagra.2007s0053 Cagra.0004s0023 Cagra.3528s0008 Cagra.1561s0017 Cagra.5163s0005 Cagra.23907s0017 Cagra.1194s0001 Cagra.9701s0002 Cagra.7035s0001 Cagra.6254s0002 Cagra.6011s0004 Cagra.3217s0008 Cagra.1671s0266 Cagra.1670s0012 Cagra.1843s0001 Cagra.0104s0026 Cagra.0796s0011 Cagra.4031s0010 Cagra.1742s0018
Cagra.7570s0001 Cagra.2564s0018 Cagra.0083s0013 Cagra.0926s0101 Cagra.0834s0036 Cagra.1062s0005 Cagra.0380s0056 Cagra.1189s0022 Cagra.1036s0062 Cagra.1671s0218 Cagra.0568s0158 Cagra.1671s0134 Cagra.2471s0034 Cagra.1472s0013 Cagra.0110s0006 Cagra.7868s0001 Cagra.3132s0024 Cagra.13082s0001 Cagra.0402s0033 Cagra.5414s0037 Cagra.1390s0005 Cagra.0596s0044 Cagra.2213s0005 Cagra.0683s0006 Cagra.0612s0005
Cagra.1365s0023 Cagra.5013s0007 Cagra.0210s0005 Cagra.0551s0047 Cagra.4395s0058 Cagra.11302s0003 Cagra.2495s0001 Cagra.1533s0004 Cagra.0114s0014 Cagra.0993s0049 Cagra.3392s0001 Cagra.0562s0025 Cagra.3348s0005 Cagra.4440s0006 Cagra.11928s0002 Cagra.4111s0008 Cagra.0535s0005 Cagra.0568s0049 Cagra.0159s0004 Cagra.1036s0059 Cagra.5647s0046 Cagra.0133s0096 Cagra.0635s0036 Cagra.0430s0061 Cagra.2197s0038
Cagra.3356s0029 Cagra.0363s0005 Cagra.12986s0001 Cagra.7974s0011 Cagra.0248s0101 Cagra.0824s0058 Cagra.0594s0003 Cagra.2997s0001 Cagra.10427s0020 Cagra.1361s0007 Cagra.6664s0005 Cagra.20869s0002 Cagra.5476s0010 Cagra.10304s0024 Cagra.1472s0005 Cagra.6624s0021 Cagra.0355s0002 Cagra.0566s0016 Cagra.2310s0020 Cagra.4497s0013 Cagra.0569s0006 Cagra.21883s0003 Cagra.12385s0007 Cagra.11546s0012 Cagra.0570s0038
Cagra.0402s0081 Cagra.0090s0005 Cagra.7526s0018 Cagra.0568s0209 Cagra.0917s0006 Cagra.0003s0018 Cagra.1194s0025 Cagra.14522s0002 Cagra.0495s0030 Cagra.0316s0020 Cagra.5641s0057 Cagra.3519s0014 Cagra.1365s0008 Cagra.4395s0139 Cagra.4237s0010 Cagra.0248s0076 Cagra.6989s0002 Cagra.1561s0058 Cagra.30114s0001 Cagra.12450s0004 Cagra.2489s0005 Cagra.3166s0050 Cagra.0664s0050 Cagra.17854s0002 Cagra.0876s0019
Cagra.1681s0055 Cagra.0179s0042 Cagra.4326s0007 Cagra.1194s0037 Cagra.0551s0007 Cagra.2350s0107 Cagra.14900s0007 Cagra.1365s0084 Cagra.1981s0010 Cagra.0448s0001 Cagra.3356s0021 Cagra.6664s0002 Cagra.0993s0052 Cagra.1085s0011 Cagra.0664s0031 Cagra.10290s0003 Cagra.15487s0002 Cagra.1232s0003 Cagra.16435s0020 Cagra.1383s0002 Cagra.5647s0034 Cagra.0133s0072 Cagra.1535s0003 Cagra.0799s0030 Cagra.4395s0158
Cagra.0255s0016 Cagra.0448s0010 Cagra.0463s0002 Cagra.2310s0019 Cagra.1582s0005 Cagra.0448s0041 Cagra.0202s0017 Cagra.3181s0015 Cagra.1508s0055 Cagra.2117s0065 Cagra.3501s0013 Cagra.13768s0001 Cagra.3641s0013 Cagra.12450s0003 Cagra.1968s0010 Cagra.3527s0045 Cagra.0635s0025 Cagra.2381s0019 Cagra.1725s0019 Cagra.0493s0007 Cagra.2418s0003 Cagra.3501s0144 Cagra.3373s0050 Cagra.1317s0077 Cagra.10726s0016
Cagra.13389s0019 Cagra.13073s0002 Cagra.2675s0012 Cagra.2516s0022 Cagra.2641s0001 Cagra.0906s0005 Cagra.0664s0082 Cagra.1013s0026 Cagra.0596s0009 Cagra.2315s0011 Cagra.11000s0001 Cagra.0909s0013 Cagra.0448s0009 Cagra.5864s0004 Cagra.1655s0049 Cagra.8874s0001 Cagra.2527s0006 Cagra.0216s0035 Cagra.2622s0024 Cagra.1036s0018 Cagra.0389s0002 Cagra.1699s0002 Cagra.1954s0017 Cagra.1189s0028 Cagra.4290s0005
Cagra.0418s0009 Cagra.0114s0025 Cagra.9332s0003 Cagra.0154s0017 Cagra.2374s0012 Cagra.7308s0001 Cagra.1655s0028 Cagra.2374s0022 Cagra.0338s0024 Cagra.0690s0010 Cagra.2151s0001 Cagra.7242s0006 Cagra.1822s0088 Cagra.2315s0013 Cagra.1111s0002 Cagra.3807s0032 Cagra.0147s0025 Cagra.4925s0002 Cagra.4894s0024 Cagra.1671s0175 Cagra.4643s0004 Cagra.5070s0017 Cagra.1216s0007 Cagra.10063s0002 Cagra.2238s0091
Cagra.1968s0050 Cagra.0133s0110 Cagra.1681s0038 Cagra.3678s0009 Cagra.0917s0034 Cagra.6777s0016 Cagra.2007s0060 Cagra.0824s0097 Cagra.14625s0002 Cagra.0605s0023 Cagra.2625s0016 Cagra.13895s0001 Cagra.4153s0009 Cagra.1671s0063 Cagra.4137s0025 Cagra.1504s0014 Cagra.4003s0024 Cagra.1905s0002 Cagra.3528s0006 Cagra.0753s0026 Cagra.1671s0372 Cagra.2179s0029 Cagra.0534s0032 Cagra.0716s0034 Cagra.0891s0044
Cagra.6952s0015 Cagra.1262s0019 Cagra.1777s0017 Cagra.0301s0051 Cagra.1361s0065 Cagra.1822s0013 Cagra.3055s0009 Cagra.0216s0010 Cagra.1725s0125 Cagra.20992s0001 Cagra.2238s0071 Cagra.0114s0013 Cagra.9501s0004 Cagra.0448s0015 Cagra.5414s0026 Cagra.2636s0012 Cagra.3474s0020 Cagra.0909s0001 Cagra.0608s0008 Cagra.10221s0014 Cagra.0716s0088 Cagra.3756s0011 Cagra.0612s0001 Cagra.0698s0022 Cagra.1873s0003
Cagra.1517s0045 Cagra.1642s0011 Cagra.4894s0020 Cagra.2654s0007 Cagra.5650s0003 Cagra.0239s0007 Cagra.0836s0002 Cagra.1383s0031 Cagra.21079s0006 Cagra.0569s0033 Cagra.0993s0103 Cagra.3373s0051 Cagra.3960s0004 Cagra.0228s0007 Cagra.0684s0039 Cagra.6254s0043 Cagra.3807s0039 Cagra.0897s0096 Cagra.0612s0046 Cagra.1618s0016 Cagra.6160s0031 Cagra.1209s0015 Cagra.3374s0007 Cagra.3501s0008 Cagra.3346s0022
Cagra.1995s0013 Cagra.1671s0022 Cagra.6777s0014 Cagra.0612s0009 Cagra.0202s0025 Cagra.6467s0001 Cagra.2261s0010 Cagra.0570s0034 Cagra.15997s0001 Cagra.0404s0003 Cagra.6624s0027 Cagra.1822s0015 Cagra.0456s0007 Cagra.1671s0087 Cagra.1013s0010 Cagra.0684s0005 Cagra.5647s0060 Cagra.4058s0001 Cagra.6943s0029 Cagra.2231s0018 Cagra.0917s0022 Cagra.4686s0012 Cagra.4395s0186 Cagra.1150s0024 Cagra.2913s0009
Cagra.1189s0019 Cagra.0891s0040 Cagra.3346s0009 Cagra.0567s0001 Cagra.1226s0052 Cagra.0568s0237 Cagra.0799s0072 Cagra.4592s0001 Cagra.0094s0033 Cagra.0179s0017 Cagra.0897s0047 Cagra.5588s0008 Cagra.10304s0009 Cagra.9323s0001 Cagra.0787s0010 Cagra.0884s0011 Cagra.6845s0057 Cagra.1981s0008 Cagra.0301s0041 Cagra.0537s0012 Cagra.15036s0018 Cagra.8967s0001 Cagra.17341s0001 Cagra.0568s0193 Cagra.7352s0015
Cagra.0050s0131 Cagra.0026s0014 Cagra.11694s0001 Cagra.2252s0004 Cagra.0824s0112 Cagra.1961s0016 Cagra.1317s0056 Cagra.4395s0204 Cagra.1036s0004 Cagra.2552s0027 Cagra.0690s0015 Cagra.2098s0038 Cagra.6159s0001 Cagra.1822s0073 Cagra.3756s0008 Cagra.11974s0002 Cagra.2240s0002 Cagra.10427s0001 Cagra.1261s0007 Cagra.0534s0008 Cagra.1365s0085 Cagra.1472s0010 Cagra.0917s0002 Cagra.1043s0008 Cagra.1189s0031
Cagra.5478s0002 Cagra.0248s0087 Cagra.14891s0001 Cagra.0645s0031 Cagra.4925s0001 Cagra.20210s0001 Cagra.0884s0012 Cagra.0114s0063 Cagra.1961s0024 Cagra.3807s0007 Cagra.0891s0069 Cagra.4003s0041 Cagra.2848s0057 Cagra.8477s0002 Cagra.2515s0039 Cagra.4698s0007 Cagra.3617s0001 Cagra.5864s0001 Cagra.1150s0002 Cagra.8996s0002 Cagra.0846s0002 Cagra.3181s0005 Cagra.0342s0052 Cagra.2897s0021 Cagra.9063s0003
Cagra.4669s0002 Cagra.1777s0005 Cagra.2248s0020 Cagra.1822s0043 Cagra.0202s0050 Cagra.2864s0002 Cagra.0050s0061 Cagra.27189s0001 Cagra.1372s0023 Cagra.3166s0008 Cagra.1671s0373 Cagra.7623s0002 Cagra.2007s0035 Cagra.2350s0089 Cagra.0917s0041 Cagra.1262s0036 Cagra.0202s0004 Cagra.13763s0001 Cagra.0159s0003 Cagra.5954s0021 Cagra.0562s0022 Cagra.1822s0060 Cagra.2252s0018 Cagra.3517s0037 Cagra.1725s0044
Cagra.15463s0004 Cagra.0216s0026 Cagra.2252s0015 Cagra.5641s0053 Cagra.13170s0006 Cagra.0751s0022 Cagra.7149s0001 Cagra.7520s0006 Cagra.1111s0015 Cagra.2438s0040 Cagra.4396s0061 Cagra.11146s0001 Cagra.3954s0005 Cagra.0686s0014 Cagra.1629s0079 Cagra.0147s0069 Cagra.0690s0049 Cagra.10304s0026 Cagra.6777s0022 Cagra.2117s0032 Cagra.0077s0003 Cagra.4408s0005 Cagra.0334s0014 Cagra.2455s0005 Cagra.3954s0006
Cagra.3356s0009 Cagra.0618s0001 Cagra.21582s0001 Cagra.3392s0004 Cagra.1415s0010 Cagra.0612s0082 Cagra.22718s0003 Cagra.0404s0008 Cagra.4399s0014 Cagra.9801s0008 Cagra.3198s0002 Cagra.10198s0002 Cagra.0568s0140 Cagra.0342s0050 Cagra.6369s0007 Cagra.5641s0030 Cagra.13424s0012 Cagra.0946s0006 Cagra.0316s0043 Cagra.1022s0002 Cagra.20132s0011 Cagra.5133s0006 Cagra.1317s0065 Cagra.2175s0014 Cagra.0666s0039
Cagra.9801s0013 Cagra.4643s0001 Cagra.0926s0082 Cagra.4006s0002 Cagra.9323s0002 Cagra.2991s0007 Cagra.5497s0027 Cagra.20869s0005 Cagra.0086s0026 Cagra.11220s0002 Cagra.1945s0015 Cagra.5494s0005 Cagra.0463s0005 Cagra.1398s0018 Cagra.5249s0024 Cagra.0248s0137 Cagra.0716s0084 Cagra.8477s0015 Cagra.15322s0006 Cagra.0926s0073 Cagra.4069s0008 Cagra.0596s0061 Cagra.1968s0145 Cagra.0568s0224 Cagra.1085s0079
Cagra.1968s0057 Cagra.0301s0022 Cagra.4348s0004 Cagra.1536s0004 Cagra.4553s0003 Cagra.1968s0136 Cagra.0787s0001 Cagra.3790s0003 Cagra.0110s0010 Cagra.4137s0006 Cagra.0096s0021 Cagra.1695s0023 Cagra.1796s0005 Cagra.2281s0029 Cagra.2098s0050 Cagra.1226s0093 Cagra.29644s0001 Cagra.6952s0020 Cagra.1085s0022 Cagra.1365s0019 Cagra.0568s0170 Cagra.0016s0003 Cagra.1062s0019 Cagra.3706s0037 Cagra.2692s0034
Cagra.2849s0009 Cagra.6031s0001 Cagra.1189s0029 Cagra.0834s0039 Cagra.22463s0002 Cagra.4169s0009 Cagra.3366s0023 Cagra.1876s0009 Cagra.1189s0008 Cagra.3598s0017 Cagra.0216s0025 Cagra.2766s0005 Cagra.6942s0027 Cagra.0926s0013 Cagra.0157s0012 Cagra.4091s0027 Cagra.0926s0095 Cagra.3432s0002 Cagra.0860s0005 Cagra.11216s0001 Cagra.0645s0016 Cagra.2637s0023 Cagra.4006s0007 Cagra.0053s0013 Cagra.4395s0187
Cagra.0338s0011 Cagra.0277s0012 Cagra.1472s0004 Cagra.0248s0080 Cagra.1671s0141 Cagra.0834s0015 Cagra.1131s0021 Cagra.0910s0001 Cagra.0618s0002 Cagra.0050s0120 Cagra.1372s0013 Cagra.0133s0112 Cagra.1696s0053 Cagra.2622s0043 Cagra.0925s0061 Cagra.0084s0008 Cagra.0534s0025 Cagra.21579s0001 Cagra.2913s0007 Cagra.1889s0022 Cagra.4205s0008 Cagra.0686s0013 Cagra.10840s0005 Cagra.4553s0030 Cagra.1226s0001
Cagra.2175s0040 Cagra.0456s0008 Cagra.1085s0080 Cagra.1415s0012 Cagra.1209s0004 Cagra.0096s0028 Cagra.1742s0024 Cagra.0248s0028 Cagra.2625s0018 Cagra.1504s0064 Cagra.0551s0029 Cagra.4095s0005 Cagra.5118s0001 Cagra.1671s0015 Cagra.10427s0009 Cagra.0635s0016 Cagra.2231s0008 Cagra.28934s0001 Cagra.1889s0017 Cagra.1549s0005 Cagra.0853s0004 Cagra.3166s0078 Cagra.1561s0056 Cagra.1917s0014 Cagra.0686s0025
Cagra.14108s0001 Cagra.0683s0003 Cagra.1504s0054 Cagra.1562s0007 Cagra.0312s0001 Cagra.1398s0005 Cagra.1671s0279 Cagra.5647s0047 Cagra.13389s0014 Cagra.1080s0015 Cagra.6133s0007 Cagra.4491s0001 Cagra.2179s0024 Cagra.1383s0055 Cagra.1110s0003 Cagra.0596s0041 Cagra.1383s0042 Cagra.8164s0001 Cagra.0542s0009 Cagra.0824s0064 Cagra.10637s0001 Cagra.0179s0029 Cagra.5222s0006 Cagra.18800s0005 Cagra.0084s0086
Cagra.1372s0007 Cagra.6845s0064 Cagra.0352s0029 Cagra.4082s0028 Cagra.3802s0009 Cagra.0884s0013 Cagra.3474s0011 Cagra.3356s0057 Cagra.0566s0005 Cagra.0578s0048 Cagra.1957s0007 Cagra.2920s0005 Cagra.2064s0002 Cagra.4894s0010 Cagra.0117s0007 Cagra.0846s0005 Cagra.4538s0005 Cagra.5742s0021 Cagra.2961s0025 Cagra.3706s0058 Cagra.10445s0009 Cagra.2968s0009 Cagra.0690s0026 Cagra.1744s0010 Cagra.2692s0027
Cagra.0712s0014 Cagra.1671s0051 Cagra.1961s0010 Cagra.1642s0015 Cagra.0613s0006 Cagra.4195s0004 Cagra.0891s0047 Cagra.1822s0016 Cagra.0004s0009 Cagra.6133s0002 Cagra.0084s0060 Cagra.0445s0001 Cagra.0824s0118 Cagra.3501s0009 Cagra.0578s0069 Cagra.0255s0020 Cagra.5131s0011 Cagra.4586s0008 Cagra.5224s0006 Cagra.0062s0022 Cagra.2519s0014 Cagra.2350s0008 Cagra.6777s0021 Cagra.1561s0006 Cagra.1194s0010
Cagra.20869s0008 Cagra.1876s0010 Cagra.0380s0055 Cagra.1681s0017 Cagra.0316s0002 Cagra.0635s0047 Cagra.0701s0002 Cagra.3981s0005 Cagra.0538s0002 Cagra.5393s0001 Cagra.6456s0007 Cagra.1360s0003 Cagra.4538s0002 Cagra.1671s0166 Cagra.0686s0012 Cagra.9490s0016 Cagra.1535s0011 Cagra.0698s0014 Cagra.22683s0001 Cagra.3501s0054 Cagra.0542s0023 Cagra.15322s0001 Cagra.0993s0003 Cagra.2438s0009 Cagra.0268s0014
Cagra.4222s0006 Cagra.0706s0004 Cagra.13370s0001 Cagra.4247s0009 Cagra.25009s0002 Cagra.0631s0002 Cagra.0417s0003 Cagra.4195s0009 Cagra.15273s0001 Cagra.0568s0128 Cagra.0114s0029 Cagra.1725s0089 Cagra.4395s0208 Cagra.0799s0080 Cagra.3839s0007 Cagra.0402s0061 Cagra.0917s0082 Cagra.2784s0005 Cagra.0698s0001 Cagra.10809s0001 Cagra.10445s0007 Cagra.0239s0041 Cagra.11546s0015 Cagra.4122s0001 Cagra.0684s0002
Cagra.1629s0002 Cagra.1378s0006 Cagra.10421s0004 Cagra.0799s0029 Cagra.10221s0022 Cagra.1671s0099 Cagra.0483s0087 Cagra.6133s0016 Cagra.5650s0012 Cagra.0824s0018 Cagra.0578s0054 Cagra.6333s0006 Cagra.2771s0006 Cagra.2692s0041 Cagra.6651s0001 Cagra.1642s0084 Cagra.0434s0039 Cagra.2991s0039 Cagra.1150s0029 Cagra.3264s0007 Cagra.1361s0039 Cagra.4331s0005 Cagra.1136s0010 Cagra.2481s0019 Cagra.0787s0009
Cagra.6745s0009 Cagra.0690s0007 Cagra.1637s0009 Cagra.0922s0012 Cagra.4082s0022 Cagra.3356s0016 Cagra.0096s0075 Cagra.2374s0035 Cagra.4348s0009 Cagra.1671s0234 Cagra.0301s0093 Cagra.3527s0014 Cagra.0255s0005 Cagra.0062s0029 Cagra.3957s0014 Cagra.1194s0032 Cagra.4395s0157 Cagra.0487s0008 Cagra.0402s0052 Cagra.17175s0002 Cagra.5557s0004 Cagra.0434s0057 Cagra.3501s0162 Cagra.2231s0024 Cagra.1663s0004
Cagra.1562s0027 Cagra.0301s0098 Cagra.14166s0001 Cagra.20806s0001 Cagra.2925s0046 Cagra.10427s0007 Cagra.1961s0037 Cagra.0568s0162 Cagra.2460s0011 Cagra.0716s0027 Cagra.4491s0012 Cagra.0202s0001 Cagra.1091s0001 Cagra.2151s0002 Cagra.0897s0008 Cagra.0645s0034 Cagra.0483s0018 Cagra.9398s0001 Cagra.3519s0005 Cagra.3823s0007 Cagra.0753s0028 Cagra.21772s0001 Cagra.22783s0001 Cagra.6160s0040 Cagra.2515s0067
Cagra.1062s0059 Cagra.0239s0043 Cagra.4352s0001 Cagra.2007s0048 Cagra.0503s0002 Cagra.0495s0042 Cagra.0736s0002 Cagra.1961s0015 Cagra.1194s0045 Cagra.3392s0003 Cagra.0860s0006 Cagra.5742s0009 Cagra.2991s0057 Cagra.0216s0039 Cagra.1383s0012 Cagra.15322s0002 Cagra.1148s0014 Cagra.0255s0032 Cagra.7055s0012 Cagra.0301s0014 Cagra.6777s0024 Cagra.6444s0001 Cagra.1960s0009 Cagra.11017s0002 Cagra.0402s0005
Cagra.8586s0005 Cagra.10290s0002 Cagra.25917s0011 Cagra.16136s0001 Cagra.0551s0013 Cagra.2007s0056 Cagra.12428s0010 Cagra.1619s0003 Cagra.1972s0002 Cagra.5751s0001 Cagra.2261s0014 Cagra.4093s0018 Cagra.0993s0051 Cagra.2235s0035 Cagra.1725s0119 Cagra.1372s0008 Cagra.13365s0006 Cagra.1655s0035 Cagra.14982s0002 Cagra.0716s0016 Cagra.5588s0010 Cagra.0568s0108 Cagra.2637s0012 Cagra.1508s0156 Cagra.10347s0001
Cagra.1249s0011 Cagra.0133s0051 Cagra.0434s0070 Cagra.0534s0022 Cagra.2129s0007 Cagra.0248s0067 Cagra.8632s0013 Cagra.1390s0015 Cagra.24333s0006 Cagra.1508s0004 Cagra.0228s0014 Cagra.0004s0022 Cagra.0701s0017 Cagra.0104s0001 Cagra.9536s0021 Cagra.0993s0042 Cagra.0684s0012 Cagra.0096s0084 Cagra.1262s0030 Cagra.1183s0006 Cagra.0787s0007 Cagra.0551s0015 Cagra.2641s0003 Cagra.3954s0017 Cagra.1078s0001
Cagra.0004s0001 Cagra.1508s0112 Cagra.2181s0010 Cagra.2776s0019 Cagra.0664s0003 Cagra.1085s0083 Cagra.0569s0035 Cagra.0605s0080 Cagra.3527s0054 Cagra.2324s0003 Cagra.1504s0063 Cagra.3467s0048 Cagra.1189s0017 Cagra.12428s0002 Cagra.2248s0015 Cagra.0096s0061 Cagra.13725s0001 Cagra.1317s0003 Cagra.1383s0026 Cagra.16111s0004 Cagra.1629s0029 Cagra.1080s0003 Cagra.0050s0057 Cagra.2471s0019 Cagra.13365s0001
Cagra.0542s0060 Cagra.4243s0015 Cagra.10221s0001 Cagra.0551s0037 Cagra.3822s0001 Cagra.0352s0006 Cagra.2897s0005 Cagra.0534s0038 Cagra.0860s0011 Cagra.0834s0054 Cagra.0427s0003 Cagra.0799s0090 Cagra.0114s0031 Cagra.1884s0008 Cagra.1725s0096 Cagra.15322s0008 Cagra.1398s0023 Cagra.0316s0063 Cagra.12364s0002 Cagra.1777s0035 Cagra.4701s0003 Cagra.1735s0008 Cagra.1085s0077 Cagra.0050s0055 Cagra.2761s0005
Cagra.0887s0011 Cagra.1671s0069 Cagra.1655s0018 Cagra.1968s0113 Cagra.1433s0009 Cagra.0578s0077 Cagra.6160s0016 Cagra.0612s0065 Cagra.0824s0051 Cagra.6420s0001 Cagra.0160s0008 Cagra.0081s0002 Cagra.2961s0024 Cagra.0342s0035 Cagra.10745s0005 Cagra.11546s0013 Cagra.0686s0086 Cagra.1232s0013 Cagra.2494s0002 Cagra.2438s0043 Cagra.13905s0002 Cagra.1626s0017 Cagra.3356s0015 Cagra.0906s0011 Cagra.2552s0017
Cagra.9501s0009 Cagra.12398s0009 Cagra.2306s0035 Cagra.1301s0002 Cagra.11587s0001 Cagra.3675s0011 Cagra.0716s0038 Cagra.0824s0070 Cagra.0824s0035 Cagra.1361s0020 Cagra.12057s0001 Cagra.3501s0173 Cagra.5222s0007 Cagra.9908s0004 Cagra.1626s0007 Cagra.15107s0002 Cagra.3356s0089 Cagra.0753s0030 Cagra.1618s0002 Cagra.8649s0002 Cagra.3501s0164 Cagra.2026s0012 Cagra.6624s0013 Cagra.1671s0102 Cagra.0086s0030
Cagra.0410s0012 Cagra.0430s0047 Cagra.1508s0132 Cagra.12428s0008 Cagra.1264s0013 Cagra.2238s0081 Cagra.13389s0015 Cagra.0050s0112 Cagra.0123s0003 Cagra.5996s0001 Cagra.1917s0011 Cagra.1508s0081 Cagra.4138s0007 Cagra.3957s0004 Cagra.2179s0046 Cagra.0277s0007 Cagra.5497s0007 Cagra.1934s0003 Cagra.4909s0042 Cagra.2991s0001 Cagra.0094s0016 Cagra.1569s0003 Cagra.0566s0020 Cagra.1504s0025 Cagra.1569s0001
Cagra.4003s0042 Cagra.3790s0007 Cagra.2179s0030 Cagra.8372s0018 Cagra.1659s0017 Cagra.0086s0039 Cagra.0495s0024 Cagra.6845s0013 Cagra.0196s0001 Cagra.2197s0012 Cagra.2848s0020 Cagra.0342s0023 Cagra.1562s0010 Cagra.0248s0077 Cagra.5525s0003 Cagra.0568s0093 Cagra.6011s0001 Cagra.0448s0026 Cagra.0534s0053 Cagra.2240s0049 Cagra.1671s0298 Cagra.1822s0020 Cagra.1838s0019 Cagra.6133s0019 Cagra.1626s0043
Cagra.4824s0004 Cagra.4962s0003 Cagra.2117s0074 Cagra.0380s0005 Cagra.6943s0032 Cagra.5958s0001 Cagra.2515s0032 Cagra.0133s0008 Cagra.4396s0015 Cagra.3356s0043 Cagra.0248s0007 Cagra.3373s0006 Cagra.3527s0050 Cagra.6254s0001 Cagra.4553s0015 Cagra.0342s0058 Cagra.13273s0004 Cagra.8005s0003 Cagra.6845s0055 Cagra.14571s0006 Cagra.3954s0029 Cagra.6160s0032 Cagra.0684s0020 Cagra.22062s0001 Cagra.0612s0066
Cagra.2179s0052 Cagra.0050s0111 Cagra.0096s0018 Cagra.4440s0007 Cagra.4153s0021 Cagra.0050s0058 Cagra.1626s0018 Cagra.2897s0026 Cagra.16943s0005 Cagra.1202s0004 Cagra.0605s0063 Cagra.4205s0003 Cagra.0083s0014 Cagra.3432s0005 Cagra.0917s0023 Cagra.6952s0007 Cagra.1226s0040 Cagra.1508s0170 Cagra.2660s0001 Cagra.0306s0003 Cagra.0026s0052 Cagra.28859s0001 Cagra.0004s0020 Cagra.2692s0024 Cagra.1671s0065
Cagra.0216s0012 Cagra.7090s0001 Cagra.1725s0142 Cagra.0799s0113 Cagra.0007s0045 Cagra.2238s0008 Cagra.10304s0010 Cagra.0345s0008 Cagra.0736s0012 Cagra.1626s0014 Cagra.0503s0009 Cagra.0686s0080 Cagra.2238s0006 Cagra.2515s0053 Cagra.9514s0005 Cagra.2238s0065 Cagra.6307s0007 Cagra.5414s0043 Cagra.0932s0002 Cagra.1968s0157 Cagra.2516s0015 Cagra.1671s0171 Cagra.2471s0029 Cagra.3392s0002 Cagra.0834s0033
Cagra.0802s0014 Cagra.4923s0001 Cagra.6814s0004 Cagra.0003s0031 Cagra.3527s0031 Cagra.1504s0013 Cagra.0133s0079 Cagra.5494s0018 Cagra.0824s0044 Cagra.1504s0033 Cagra.5650s0007 Cagra.2961s0050 Cagra.1427s0004 Cagra.2350s0105 Cagra.1508s0057 Cagra.0202s0010 Cagra.0563s0002 Cagra.1995s0008 Cagra.9709s0001 Cagra.0084s0051 Cagra.1080s0021 Cagra.2261s0005 Cagra.3501s0036 Cagra.0568s0142 Cagra.2991s0040
Cagra.2774s0012 Cagra.4395s0011 Cagra.0216s0009 Cagra.1876s0007 Cagra.18315s0007 Cagra.23565s0005 Cagra.15997s0002 Cagra.3807s0013 Cagra.0380s0075 Cagra.1504s0024 Cagra.1062s0036 Cagra.1398s0043 Cagra.0007s0015 Cagra.1629s0047 Cagra.0824s0117 Cagra.1695s0009 Cagra.1742s0015 Cagra.11372s0001 Cagra.2350s0016 Cagra.15822s0001 Cagra.0796s0010 Cagra.0026s0073 Cagra.2007s0043 Cagra.0605s0085 Cagra.5641s0060
Cagra.0104s0016 Cagra.1508s0159 Cagra.0352s0031 Cagra.28728s0001 Cagra.3346s0033 Cagra.0779s0005 Cagra.3501s0081 Cagra.1226s0076 Cagra.3467s0039 Cagra.0050s0068 Cagra.1508s0141 Cagra.7529s0003 Cagra.1917s0012 Cagra.0736s0001 Cagra.0551s0006 Cagra.5641s0051 Cagra.4395s0060 Cagra.0573s0002 Cagra.1822s0066 Cagra.11928s0003 Cagra.0686s0004 Cagra.3954s0007 Cagra.0133s0047 Cagra.2622s0046 Cagra.0483s0086
Cagra.4701s0012 Cagra.8698s0003 Cagra.1554s0001 Cagra.2175s0023 Cagra.1642s0101 Cagra.1725s0136 Cagra.2175s0011 Cagra.1725s0098 Cagra.3166s0038 Cagra.0094s0014 Cagra.2494s0003 Cagra.1475s0004 Cagra.1953s0005 Cagra.0799s0112 Cagra.0104s0009 Cagra.1195s0006 Cagra.0622s0018 Cagra.6307s0004 Cagra.9757s0005 Cagra.0483s0034 Cagra.7526s0015 Cagra.5070s0009 Cagra.5414s0048 Cagra.9017s0002 Cagra.1062s0029
Cagra.0664s0077 Cagra.1968s0051 Cagra.2692s0023 Cagra.4091s0021 Cagra.0558s0004 Cagra.1618s0008 Cagra.0076s0002 Cagra.2374s0059 Cagra.0807s0005 Cagra.6263s0004 Cagra.1838s0034 Cagra.0338s0015 Cagra.2178s0002 Cagra.8085s0005 Cagra.3807s0047 Cagra.3954s0013 Cagra.4739s0008 Cagra.4268s0007 Cagra.2733s0001 Cagra.0613s0015 Cagra.0448s0003 Cagra.9128s0004 Cagra.1517s0043 Cagra.1517s0008 Cagra.6942s0036
Cagra.4354s0030 Cagra.0255s0029 Cagra.0077s0004 Cagra.0706s0009 Cagra.1383s0083 Cagra.1843s0002 Cagra.2007s0034 Cagra.1225s0099 Cagra.0629s0001 Cagra.2238s0026 Cagra.2374s0020 Cagra.0917s0048 Cagra.6133s0037 Cagra.0824s0020 Cagra.1043s0038 Cagra.9972s0001 Cagra.7623s0005 Cagra.5055s0002 Cagra.0844s0024 Cagra.20521s0001 Cagra.1772s0006 Cagra.0342s0048 Cagra.4190s0016 Cagra.3356s0048 Cagra.20869s0006
Cagra.1085s0060 Cagra.0596s0049 Cagra.1873s0010 Cagra.0716s0019 Cagra.3217s0004 Cagra.4497s0006 Cagra.3514s0019 Cagra.2350s0077 Cagra.0026s0029 Cagra.2793s0009 Cagra.4082s0002 Cagra.1194s0038 Cagra.3823s0020 Cagra.0430s0046 Cagra.5557s0005 Cagra.5641s0058 Cagra.0430s0014 Cagra.0133s0118 Cagra.1914s0017 Cagra.2637s0013 Cagra.0635s0028 Cagra.13389s0009 Cagra.0917s0056 Cagra.1365s0106 Cagra.3501s0080
Cagra.0026s0008 Cagra.1226s0057 Cagra.1013s0039 Cagra.2197s0036 Cagra.1136s0006 Cagra.0228s0029 Cagra.0824s0023 Cagra.21735s0003 Cagra.3954s0036 Cagra.0891s0075 Cagra.0716s0008 Cagra.4122s0006 Cagra.23712s0001 Cagra.2097s0032 Cagra.16117s0002 Cagra.4694s0009 Cagra.2374s0025 Cagra.8005s0011 Cagra.6400s0009 Cagra.1981s0018 Cagra.9217s0036 Cagra.2567s0002 Cagra.0301s0066 Cagra.2240s0005 Cagra.1777s0003
Cagra.10427s0002 Cagra.9217s0020 Cagra.3356s0032 Cagra.6845s0038 Cagra.0114s0072 Cagra.4739s0009 Cagra.0664s0002 Cagra.0117s0018 Cagra.4395s0111 Cagra.14571s0007 Cagra.21675s0002 Cagra.9757s0007 Cagra.2238s0092 Cagra.3427s0004 Cagra.0027s0006 Cagra.2654s0011 Cagra.0917s0049 Cagra.3706s0017 Cagra.2418s0028 Cagra.3542s0003 Cagra.0998s0008 Cagra.10175s0005 Cagra.3467s0045 Cagra.0909s0027 Cagra.2515s0052
